L-ascorbate biosynthesis I (L-galactose pathway)

Organism: Thellungiella parvula
Source: TparvulaCyc enzyme list, placed on PMN pathways by enzyme name (computationally predicted pathway/genome database)

Identifier: PWY-882
Synonyms: vitamin C biosynthesis; ascorbic acid biosynthesis; L-ascorbic acid biosynthesis I; Smirnoff-Wheeler pathway
Pathway class: Ascorbate Biosynthesis
Evidence in the reference record: computational

Summary (from the reference record of this pathway):
Ascorbate (vitamin C) is an important antioxidant and an enzyme cofactor. Higher plants and higher animals (but not humans) can synthesize ascorbate. Plants provide the major dietary vitamin C source for humans. The plant ascorbate biosynthesis pathways have only been recently proposed. They differ from what was found in mammals. About the different routes of ascorbate biosynthesis in plants: The existence of alternative routes in plants and the contribution of each route to ascorbate biosynthesis in vivo have been under debate. Wheeler et al originally proposed a so called linear L-galactose pathway (depicted here) that will require PMI (phosphomannose isomerase), PMM (phosphomannomutase) and VTC1 (GDP-D-mannose pyrophosphorylase) among the others [PMID 9620799]. The failure of detecting PMI activity in many plants in the past has prompted the search for alternative routes and the subsequent proposal of the L-gulose pathway (see L-ascorbate biosynthesis II (plants, L-gulose pathway)) [PMID 12954627], VTC2 cycle (see VTC2 cycle) [PMID 17485667], and extended VTC2 cycle (see extended VTC2 cycle) [PMID 17950389]. However, the recent detection of PMI activity in Arabidopsis, the lower ascorbate contents observed in a PMI silencing line of tobacco, and conversely the higher ascorbate contents obtained in a PMI over-expressing line, and the lower ascorbate levels in the Arabidopsis VTC1 mutants all argue in favor of the linear L-galactose pathway (reviewed in [PMID 18824398]). Another controversial is on VTC2/VTC5. Two activities of VTC2 have been reported, GDP-L-galactose phosphorylase and GDP-L-galactose: hexose-1-P guanylyltransferase. One study suggested the major activity of VTC2 being the guanylyltransferase activity [PMID 17485667], whereas another study suggested phosphorylase being the major activity of VTC2 [PMID 17462988]. The guanylyltransferase activity is critical for the VTC2 cycle and the extended VTC2 cycle. Nonetheless, both activities lead to the formation of L-galactose-1-P, an intermediate in the L-galactose pathway. Arabidopsis double mutants of VTC2/VTC5 are seedling lethal, which can be rescued by supplementation with L-galactose [PMID 17877701]. It demonstrates that the L-galactose pathway is a critical source of ascorbate, at least in Arabidopsis. The extended VTC2 cycle, includes an extra yet unidentified enzyme in comparison with the VTC2 cycle. The putative GDP-D-mannose 2"-epimerase catalyzes the reversible conversion of GDP-D-glucose to GDP-D-mannose. GDP-D-glucose, that can be formed by VTC2, strongly inhibits the GDP-D-mannose 3",5"-epimerase, another enzyme in the VTC2 cycle. Thus, the conversion of the "toxic" GDP-D-glucose by the extended VTC2 cycle puts the pathway in favor over the original VTC2 cycle (reviewed in [PMID 17950389]). In addition, the extended VTC2 cycle can make direct use of D-glucose-1-P which is derived from photosynthesis. The intermediate GDP-sugars in ascorbate biosynthesis are also substrates for cell wall polysaccharides and protein glycosylation. Regulation of ascorbate biosynthesis: Ascorabte biosynthesis is regulated at multiple levels (reviewed in [PMID 18824398]). Jasmonates, which have been shown to increase ascorbate levels in Arabidopsis, were found to induce expression of several genes in the ascorbate biosynthesis pathway, including VTC1, GME (GDP-D-mannose 3",5"-epimerase), and VTC2/VTC5. In addition, VTC2/VTC5, VTC4 (L-galactose-1-P phosphatase), and L-galactono-1,4-lactone dehydrogenase which catalyzes the last step of the L-galactose pathway, were shown regulated by light. The enzyme activity of GME was found under feedback inhibition. Feedback inhibition of VTC2, not at the enzyme activity level, were indicated at the transcriptional level. Experiments with Arabidopsis cell suspension culture indicate that the rate limiting step in ascorbate biosynthesis occurs between D-mannose and L-galactose [PMID 10517845, 16413588]. GME possibly catalyzes the rate limiting step in this pathway [PMID 16413588].

Reactions in order:
1. β-D-fructofuranose 6-phosphate <=> D-mannopyranose 6-phosphate (EC 5.3.1.8; MANNPISOM-RXN)
   enzyme: mannose-6-phosphate isomerase, encoded by TP5G22000, TP3G01610
2. D-mannopyranose 6-phosphate => α-D-mannose 1-phosphate (EC 5.4.2.8; PHOSMANMUT-RXN)
   enzyme: phosphomannomutase, encoded by TP6G26690, TP4G27860, TP5G26000
3. H+ + α-D-mannose 1-phosphate + GTP => GDP-α-D-mannose + diphosphate (EC 2.7.7.13; 2.7.7.13-RXN)
   enzyme: mannose-1-phosphate guanylyltransferase, encoded by TP4G22060, TP7G01970, TP5G06890, TP7G28500, TP5G30050
4. GDP-α-D-mannose <=> GDP-β-L-galactose (EC 5.1.3.18; RXN-1882)
   enzyme: GDP-D-mannose:GDP-L-gulose epimerase, encoded by TP2G20030
5. GDP-β-L-galactose + phosphate => H+ + GDP + β-L-galactose 1-phosphate (EC 2.7.7.69; RXNQT-4141)
   enzyme: GDP-L-galactose phosphorylase, encoded by TP7G24810, TP6G17050
6. β-L-galactose 1-phosphate + H2O => L-galactopyranose + phosphate (EC 3.1.3.93; RXNQT-4142)
   enzyme: L-galactose 1-phosphate phosphatase, encoded by TP7G36700, TP3G01900
7. L-galactopyranose + NAD+ => H+ + L-galactono-1,4-lactone + NADH (EC 1.1.1.316; RXN-1884)
   enzyme: L-galactose dehydrogenase, encoded by TP7G31400
8. 2 oxidized c-type cytochrome + L-galactono-1,4-lactone => L-ascorbate + 2 reduced c-type cytochrome + 3 H+ (EC 1.3.2.3; GALACTONOLACTONE-DEHYDROGENASE-RXN)
   enzyme: L-galactono-1,4-lactone dehydrogenase, encoded by TP5G14030

Genes (17): TP5G22000, TP3G01610, TP6G26690, TP4G27860, TP5G26000, TP4G22060, TP7G01970, TP5G06890, TP7G28500, TP5G30050, TP2G20030, TP7G24810, TP6G17050, TP7G36700, TP3G01900, TP7G31400, TP5G14030
